Reproductive structure development

Organism: Erythranthe guttata
Source: Plant Reactome R-MGU-9031669; GO: reproductive structure development (GO:0048608)

Inferred computationally, by protein orthology, from the curated rice pathway; names of forms and residue numbers follow that pathway's proteins.

Part of: Growth and developmental processes
Child pathways:
- Reproductive meristem phase change
- Flower development
- Inflorescence development
- Anther and pollen development
- Seed development

Participating genes (sub-pathways included) (186): Migut.A00403.1, Migut.A00578.1, Migut.A00902.1, Migut.A00904.1, Migut.B00024.1, Migut.B00084.1, Migut.B00374.1, Migut.B00621.1, Migut.B00723.1, Migut.B01410.1, Migut.B01668.1, Migut.B01886.1, Migut.C00380.1, Migut.C00391.1, Migut.C00498.1, Migut.C00535.1, Migut.C00690.1, Migut.C00816.1, Migut.C00946.1, Migut.C01074.1, Migut.C01198.1, Migut.C01237.1, Migut.C01334.1, Migut.D00151.1, Migut.D00373.1, Migut.D00477.1, Migut.D00710.1, Migut.D00738.1, Migut.D00743.1, Migut.D00936.1, Migut.D00977.1, Migut.D00989.1, Migut.D01190.1, Migut.D01545.1, Migut.D01622.1, Migut.D01765.1, Migut.D01842.1, Migut.D02231.1, Migut.D02346.1, Migut.D02349.1, Migut.D02384.1, Migut.D02385.1, Migut.E00037.1, Migut.E00107.1, Migut.E00127.1, Migut.E00254.1, Migut.E00429.1, Migut.E00456.1, Migut.E00489.1, Migut.E00880.1, Migut.E00881.1, Migut.E01177.1, Migut.E01292.1, Migut.E01334.1, Migut.E01434.1, Migut.E01694.1, Migut.E01748.1, Migut.E01803.1, Migut.E01813.1, Migut.F00019.1, Migut.F00020.1, Migut.F00206.1, Migut.F00358.1, Migut.F00379.1, Migut.F00821.1, Migut.F00896.1, Migut.F01162.1, Migut.F01515.1, Migut.F01752.1, Migut.F01796.1, Migut.F01843.1, Migut.F01982.1, Migut.F02024.1, Migut.F02091.1, Migut.F02093.1, Migut.G00309.1, Migut.G00420.1, Migut.G00572.1, Migut.G00873.1, Migut.G00883.1, Migut.G00933.1, Migut.G00937.1, Migut.G00940.1, Migut.G00972.1, Migut.G01136.1, Migut.H00192.1, Migut.H00205.1, Migut.H00298.1, Migut.H00324.1, Migut.H00566.1, Migut.H00581.1, Migut.H00589.1, Migut.H00673.1, Migut.H00928.1, Migut.H01397.1, Migut.H01398.1, Migut.H01518.1, Migut.H02179.1, Migut.H02246.1, Migut.H02557.1, Migut.I00215.1, Migut.I00299.1, Migut.I00364.1, Migut.I00613.1, Migut.I00626.1, Migut.I00669.1, Migut.I00737.1, Migut.I00761.1, Migut.I00893.1, Migut.I00931.1, Migut.I01006.1, Migut.J00228.1, Migut.J00411.1, Migut.J00534.1, Migut.J00536.1, Migut.J00613.1, Migut.J00824.1, Migut.J00834.1, Migut.J00900.1, Migut.J00975.1, Migut.J01508.1, Migut.J01639.1, Migut.J01823.1, Migut.K00051.1, Migut.K00262.1, Migut.K00349.1, Migut.K00432.1, Migut.K00678.1, Migut.K00980.1, Migut.K01302.1, Migut.K01326.1, Migut.K01481.1, Migut.L00137.1, Migut.L00199.1, Migut.L00205.1, Migut.L00447.1, Migut.L00909.1, Migut.L00971.1, Migut.L00994.1, Migut.L01316.1, Migut.L01369.1, Migut.L01587.1, Migut.L01609.1, Migut.L01657.1, Migut.L01682.1, Migut.L01765.1, Migut.L01914.1, Migut.M00105.1, Migut.M00109.1, Migut.M00521.1, Migut.M00715.1, Migut.M00941.1, Migut.M00986.1, Migut.M01085.1, Migut.M01096.1, Migut.M01216.1, Migut.M01321.1, Migut.M01475.1, Migut.M01862.1, Migut.M01959.1, Migut.N00041.1, Migut.N00234.1, Migut.N00514.1, Migut.N00665.1, Migut.N00872.1, Migut.N01318.1, Migut.N01403.1, Migut.N01654.1, Migut.N01685.1, Migut.N01686.1, Migut.N01915.1, Migut.N02027.1, Migut.N02231.1, Migut.N02411.1, Migut.N02438.1, Migut.N02499.1, Migut.N02592.1, Migut.N02706.1, Migut.N02731.1, Migut.N02839.1, Migut.N02951.1, Migut.N03020.1, Migut.N03021.1, Migut.N03147.1, Migut.O00478.1, Migut.O00902.1